HSPB9
Organism: Homo sapiens
Evidence: text mining, prediction, high-throughput screens or automatic expansion of pathway diagrams; not curated as such by hand
Identifier: Q9BQS6
Protein name: Heat shock protein beta-9

Text-mined or predicted regulation:
1. Transcription factors without a cited paper, each regulates transcription of HSPB9: CTCF [PAZAR, DoRothEA confidence D]